16S rRNA modification in Candidatus Koribacter versatilis Ellin345

Genome GCF_000014005.1 (Acidobacteriota); 10 of 16 orthologous groups present.

- RsmA, 16S rRNA A1518 and A1519 N6-dimethyltransferase RsmA/KsgA/DIM1 (COG0030; EC 2.1.1.182): ACID345_RS17285 (WP_011524148.1, 285 aa)
  adenosine(1518)/adenosine(1519) in 16S rRNA + 4 S-adenosyl-L-methionine = N(6)-dimethyladenosine(1518)/N(6)-dimethyladenosine(1519) in 16S rRNA + 4 S-adenosyl-L-homocysteine + 4 H(+)
- RsmB, 16S rRNA C967 or C1407 C5-methylase, RsmB/RsmF family (COG0144; EC 2.1.1.176): ACID345_RS21970 (WP_011525028.1, 432 aa)
  cytidine(967) in 16S rRNA + S-adenosyl-L-methionine = 5-methylcytidine(967) in 16S rRNA + S-adenosyl-L-homocysteine + H(+)
- RsmD, 16S rRNA G966 N2-methylase RsmD (COG0742; EC 2.1.1.171): ACID345_RS00605 (WP_011520924.1, 186 aa)
  guanosine(966) in 16S rRNA + S-adenosyl-L-methionine = N(2)-methylguanosine(966) in 16S rRNA + S-adenosyl-L-homocysteine + H(+)
- RsmE, 16S rRNA U1498 N3-methylase RsmE (COG1385; EC 2.1.1.193): ACID345_RS16740 (WP_011524041.1, 234 aa)
  uridine(1498) in 16S rRNA + S-adenosyl-L-methionine = N(3)-methyluridine(1498) in 16S rRNA + S-adenosyl-L-homocysteine + H(+)
- RsmG, 16S rRNA G527 N7-methylase RsmG (COG0357; EC 2.1.1.170): ACID345_RS00215 (WP_049761571.1, 210 aa)
  guanosine(527) in 16S rRNA + S-adenosyl-L-methionine = N(7)-methylguanosine(527) in 16S rRNA + S-adenosyl-L-homocysteine
- RmsH, 16S rRNA C1402 N4-methylase RsmH (COG0275; EC 2.1.1.199): ACID345_RS18810 (WP_011524438.1, 313 aa)
  cytidine(1402) in 16S rRNA + S-adenosyl-L-methionine = N(4)-methylcytidine(1402) in 16S rRNA + S-adenosyl-L-homocysteine + H(+)
- RsmI, 16S rRNA C1402 (ribose-2'-O) methylase RsmI (COG0313; EC 2.1.1.198): ACID345_RS00180 (WP_011520842.1, 287 aa)
  cytidine(1402) in 16S rRNA + S-adenosyl-L-methionine = 2'-O-methylcytidine(1402) in 16S rRNA + S-adenosyl-L-homocysteine + H(+)
- RimM, 16S rRNA maturation factor RimM (COG0806): ACID345_RS14815 (WP_011523676.1, 209 aa)
- RsuA, 16S rRNA U516 or 23S rRNA U2605 pseudouridylate synthase RsuA (COG1187; EC 5.4.99.19): ACID345_RS08365 (WP_228370752.1, 247 aa), ACID345_RS25890 (WP_011524662.1, 680 aa)
  uridine(516) in 16S rRNA = pseudouridine(516) in 16S rRNA
- YbeY, 16S rRNA maturation RNase YbeY (COG0319): ACID345_RS18300 (WP_228370670.1, 142 aa)
Not found in this genome: RsmC (COG2813), IMP4 (COG2136), Nop10 (COG2260), Tsr3 (COG2042), GAR1 (COG3277), RlmE (COG0293)
